DTTP biosynthesis in Aequorivita ciconiae

Class: Pyrimidine metabolism. Proteins placed by automatic annotation (unreviewed entries).

Member: thymidylate synthase (EC 2.1.1.45). Genes: thyA (EI546_15315, A0A410G6S2)
  dUMP + (6R)-5,10-methylene-5,6,7,8-tetrahydrofolate = 7,8-dihydrofolate + dTMP [RHEA:12104]
